Carbohydrate metabolism > starch metabolism > biosynthesis > ISA1-ISA2 isoamylase-type starch debranching complex > component ISA2
Olea europaea, MapMan bin assignment (PLAZA 5.0)

Identifier: 3.2.2.6.2
Parent bin: Carbohydrate metabolism > starch metabolism > biosynthesis > ISA1-ISA2 isoamylase-type starch debranching complex

Genes assigned to this bin (1):
- Oeu000145.1
